A KEGG organism pathway
Organism: Acinetobacter portensis (Prokaryotes > Bacteria > other Gammaproteobacteria > Acinetobacter)
The steps and any description are KEGG's general ones. This genome's genes are matched to them by orthology.

[Genes]
- MZO21_12615: peptidylprolyl isomerase [K03767; EC 5.2.1.8]

Name of this pathway: Viral life cycle - HIV-1 - Acinetobacter portensis
KEGG pathway apot03250
Class: Genetic Information Processing > Information processing in viruses
